MapMan bin: Cell cycle organisation > cytokinesis > preprophase microtubule organization > microtubule-associated protein (MOR1)
Species: Trifolium pratense
Database: MapMan bin assignment (PLAZA 5.0)
Identifier: 13.4.1.1
Parent bin: Cell cycle organisation > cytokinesis > preprophase microtubule organization

Genes assigned to this bin (1):
- TPR.G10297
